Organism: Bacillus methanolicus MGA3. Proteins placed by automatic annotation (unreviewed entries).

Sub-pathway: ppGpp from GTP
Step 1 of 2: GTP diphosphokinase (EC 2.7.6.5). Genes: relA (BMMGA3_12330, I3EAV2)
  GTP + ATP = guanosine 3'-diphosphate 5'-triphosphate + AMP [RHEA:22088]

Not placed at a step:
Other members. Genes: yjbM (BMMGA3_04600, I3E7R9)

Pathway: ppGpp biosynthesis (purine metabolism) in Bacillus methanolicus MGA3.
